One subsystem of AGORA2 Helicobacter pylori 26695 1MET, a genome-scale metabolic model of Helicobacter pylori 26695 1MET, version 2.01: 10 reactions and 12 genes.
Reactions are grouped by the subsystem they have in other AGORA2 strains.

reaction | equation | compartment | EC | gene rule | PMID
Carbamoyl-Phosphate Synthase (Glutamine-Hydrolysing) | 2 ATP + L-glutamine + Water + Bicarbonate -> 2 ADP + Carbamoyl phosphate + L-glutamate + 2 proton + hydrogenphosphate | cytoplasm | 6.3.5.5 | Helicobacter_pylori_26695_1MET__.RAST.CDS.1294 and Helicobacter_pylori_26695_1MET__.RAST.CDS.961 | -
aspartate carbamoyltransferase | L-aspartate + Carbamoyl phosphate -> N-Carbamoyl-L-aspartate + proton + hydrogenphosphate | cytoplasm | 2.1.3.2 | Helicobacter_pylori_26695_1MET__.RAST.CDS.1136 | -
Dihydroorotase | (S)-dihydroorotate + Water <-> N-Carbamoyl-L-aspartate + proton | cytoplasm | 3.5.2.3 | Helicobacter_pylori_26695_1MET__.RAST.CDS.279 or Helicobacter_pylori_26695_1MET__.RAST.CDS.614 | -
CTP Synthase (Glutamine) | ATP + L-glutamine + Water + UTP -> ADP + CTP + L-glutamate + 2 proton + hydrogenphosphate | cytoplasm | 6.3.4.2 | Helicobacter_pylori_26695_1MET__.RAST.CDS.364 | -
dihydoorotic acid dehydrogenase (quinone8) | (S)-dihydroorotate + Ubiquinone-8 -> Orotate + Ubiquinol-8 | cytoplasm | 1.3.5.2 | Helicobacter_pylori_26695_1MET__.RAST.CDS.1063 | -
Orotidine-5-phosphate pyrophosphate phosphoribosyltransferase | Orotate + 5-Phospho-alpha-D-ribose 1-diphosphate -> Orotidine 5-phosphate + Diphosphate | cytoplasm | 2.4.2.10 | Helicobacter_pylori_26695_1MET__.RAST.CDS.1317 | -
Orotidine-5-Phosphate Decarboxylase | proton + Orotidine 5-phosphate -> Carbon dioxide + UMP | cytoplasm | 4.1.1.23 | Helicobacter_pylori_26695_1MET__.RAST.CDS.5 | -
dihydroorotic acid (menaquinone-8) | (S)-dihydroorotate + Menaquinone 8 -> Menaquinol 8 + Orotate | cytoplasm | 1.3.5.2 | Helicobacter_pylori_26695_1MET__.RAST.CDS.1063 | -
thymidine kinase GTPThymidine | GTP + Thymidine -> dTMP + GDP + proton | cytoplasm | 2.7.1.21 | - | -
yUMP synthetase | alpha-D-Ribose 5-phosphate + uracil <-> Water + Pseudouridine 5-phosphate | cytoplasm | 4.2.1.70 | (Helicobacter_pylori_26695_1MET__.RAST.CDS.375 and unknown gene) or (Helicobacter_pylori_26695_1MET__.RAST.CDS.1535 and unknown genes and Helicobacter_pylori_26695_1MET__.RAST.CDS.779 and unknown genes | -

Subsystem: Pyrimidine synthesis